Organism: Asparagus officinalis
Source: MapMan bin assignment (PLAZA 5.0)

Genes assigned to this bin (3):
- evm.TU.AsparagusV1_Unassigned.686.V1.1
- evm.TU.AsparagusV1_07.1021.V1.1
- evm.TU.AsparagusV1_05.3183.V1.1

MapMan bin: Protein translocation > endoplasmic reticulum > co-translational insertion system > Sec61 subcomplex > subunit alpha
Identifier: 23.3.1.3.1
Parent bin: Protein translocation > endoplasmic reticulum > co-translational insertion system > Sec61 subcomplex
